Gut microbiome atlas model msp_0310: Arginine and proline metabolism
Organism: Barnesiella sp. An22 (metagenomic species pangenome msp_0310)
19 reactions.
The model file names no subsystems; reactions are grouped by the subsystem or pathway that their identifiers have in BiGG, VMH, KEGG or MetaCyc, so a group may be only a fragment of its pathway.

reaction | equation | compartment | EC | gene rule | PMID
L-Arginine carboxy-lyase | L-Arginine + H+ => CO2 + Agmatine | cytosol | 4.1.1.19 | - | -
Agmatine iminohydrolase | H2O + Agmatine => NH3 + N-Carbamoylputrescine | cytosol | 3.5.3.12 | - | -
N-Carbamoylputrescine amidohydrolase | H2O + 2 H+ + N-Carbamoylputrescine => CO2 + NH3 + Putrescine | cytosol | 3.5.1.53 | - | -
Acetyl-CoA:alkane-alpha,omega-diamine N-acetyltransferase | Acetyl-CoA + Putrescine => CoA + H+ + N-Acetylputrescine | cytosol | 2.3.1.57 | - | -
putrescine:2-oxoglutarate aminotransferase | 2-Oxoglutarate + Putrescine <=> L-Glutamate + 4-Aminobutanal | cytosol | 2.6.1.29, 2.6.1.82 | - | -
ATP:L-glutamate 5-phosphotransferase | ATP + L-Glutamate + H+ <=> ADP + L-Glutamyl 5-phosphate | cytosol | 2.7.2.11 | - | -
L-Glutamate-5-semialdehyde:NADP+ 5-oxidoreductase (phosphorylationg) | NADP + Phosphate + L-Glutamate5-semialdehyde <=> NADPH + L-Glutamyl 5-phosphate | cytosol | 1.2.1.41 | - | -
N2-Acetyl-L-ornithine:2-oxoglutarate aminotransferase | 2-Oxoglutarate + N-Acetylornithine <=> L-Glutamate + 2-Acetamido-5-oxopentanoate | cytosol | 2.6.1.11 | - | -
N-Acetyl-L-glutamate-5-semialdehyde:NADP+ 5-oxidoreductase | NADP + Phosphate + 2-Acetamido-5-oxopentanoate <=> NADPH + n-acetylglutamyl-phosphate | cytosol | 1.2.1.38 | - | -
ATP:N-acetyl-L-glutamate 5-phosphotransferase | ATP + H+ + N-Acetyl-L-glutamate <=> ADP + n-acetylglutamyl-phosphate | cytosol | 2.7.2.8 | - | -
4-Aminobutyraldehyde:NAD+ oxidoreductase | H2O + NADP + 4-Aminobutanal => NADPH + 2 H+ + GABA | cytosol | 1.2.1.3 | - | -
4-aminobutanal:NAD+ 1-oxidoreductase | H2O + NAD + 4-Aminobutanal => NADH + 2 H+ + GABA | cytosol | 1.2.1.19, 1.2.1.3 | - | -
L-Proline:NAD+ 5-oxidoreductase | NAD + L-Proline <=> NADH + H+ + 1-Pyrroline-5-carboxylate | cytosol | 1.5.1.2 | - | -
L-Proline:NADP+ 5-oxidoreductase | NADP + L-Proline <=> NADPH + H+ + 1-Pyrroline-5-carboxylate | cytosol | 1.5.1.2 | - | -
4-Guanidinobutanamide amidohydrolase | H2O + 4-Guanidinobutanamide => NH3 + 4-Guanidinobutanoate | cytosol | 3.5.1.4 | - | -
trans-4-Hydroxy-L-proline:NAD+ 5-oxidoreductase | NAD + trans-4-Hydroxy-L-proline <=> NADH + H+ + 3-Hydroxy-L-1-pyrroline-5-carboxylate | cytosol | 1.5.1.2, 1.5.1.12 | - | -
trans-4-Hydroxy-L-proline:NADP+ 5-oxidoreductase | NADP + trans-4-Hydroxy-L-proline <=> NADPH + H+ + 3-Hydroxy-L-1-pyrroline-5-carboxylate | cytosol | 1.5.1.2, 1.5.1.12 | - | -
N4-Acetylaminobutanal:NAD+ oxidoreductase | H2O + NAD + N4-Acetylaminobutanal => NADH + 2 H+ + 4-Acetamidobutanoate | cytosol | 1.2.1.3 | - | -
carbamoyl-phosphate:N2-succinyl-L-ornithine carbamoyltransferase | Carbamoylphosphate + N2-Succinyl-L-ornithine <=> Phosphate + N-Succinyl-L-citrulline | cytosol | 2.1.3.11 | - | -